Amino acid metabolism > aspartate group amino acid biosynthesis > aspartate-derived amino acids > isoleucine > dihydroxy-acid dehydratase
Marchantia polymorpha, MapMan bin assignment (MapMan store resource 538)

Identifier: 4.2.2.8.5
Parent bin: Amino acid metabolism > aspartate group amino acid biosynthesis > aspartate-derived amino acids > isoleucine

Genes assigned to this bin (1):
- mapoly0044s0128
